A KEGG organism pathway
Organism: Aromatoleum aromaticum (Prokaryotes > Bacteria > Betaproteobacteria > Aromatoleum)
Genes are placed on KEGG's reference pathway by orthology. The organism may not use every step.

Reaction sequence 1
1. Cyclohexane-1-carboxylate => Cyclohexane-1-carbonyl-CoA. Cyclohexane-1-carboxylate + CoA + ATP <=> Cyclohexane-1-carbonyl-CoA + AMP + Diphosphate (R05620, EC 6.2.1.-). Catalysed by cyclohexanecarboxylate-CoA ligase: aliA (ebA1960).
2. Cyclohexane-1-carbonyl-CoA => Cyclohex-1-ene-1-carbonyl-CoA. Cyclohexane-1-carbonyl-CoA + Acceptor <=> Cyclohex-1-ene-1-carbonyl-CoA + Reduced acceptor (R05619, EC 1.3.-.-). Catalysed by cyclohexanecarboxyl-CoA dehydrogenase: badJ (ebA1959).
3. Cyclohex-1-ene-1-carbonyl-CoA => 2-Hydroxycyclohexane-1-carbonyl-CoA. Cyclohex-1-ene-1-carbonyl-CoA + H2O <=> 2-Hydroxycyclohexane-1-carbonyl-CoA (R05600, EC 4.2.1.-). Catalysed by cyclohex-1-ene-1-carboxyl-CoA hydratase: badK (ebA1961).
4. 2-Hydroxycyclohexane-1-carbonyl-CoA => 2-Oxocyclohexane-1-carbonyl-CoA. 2-Hydroxycyclohexane-1-carbonyl-CoA + NAD+ <=> 2-Oxocyclohexane-1-carbonyl-CoA + NADH + H+ (R05582, EC 1.1.1.-). Catalysed by 2-hydroxycyclohexanecarboxyl-CoA dehydrogenase: badH (ebA1956), ebA723.
5. 2-Oxocyclohexane-1-carbonyl-CoA => Pimeloyl-CoA. 2-Oxocyclohexane-1-carbonyl-CoA + H2O <=> Pimeloyl-CoA (R05592, EC 3.1.2.-). Catalysed by 2-ketocyclohexanecarboxyl-CoA hydrolase: badI (ebA1954).

Reaction sequence 2
1. Benzoyl-CoA => Cyclohexa-1,5-diene-1-carbonyl-CoA. Benzoyl-CoA + Reduced ferredoxin + 2 ATP + 2 H2O <=> Cyclohexa-1,5-diene-1-carbonyl-CoA + Oxidized ferredoxin + 2 Orthophosphate + 2 ADP (R02451, EC 1.3.7.8). Catalysed by benzoyl-CoA reductase subunit C: bcrC (ebA5282), bcrC (ebA748); benzoyl-CoA reductase subunit B: bcrB (ebA5284), bcrB (ebA746); benzoyl-CoA reductase subunit A: bcrA (ebA5287), bcrA (ebA742); benzoyl-CoA reductase subunit D: bcrD (ebA5286), bcrD (ebA744).
2. Cyclohexa-1,5-diene-1-carbonyl-CoA <=> 6-Hydroxycyclohex-1-ene-1-carbonyl-CoA. Cyclohexa-1,5-diene-1-carbonyl-CoA + H2O <=> 6-Hydroxycyclohex-1-ene-1-carbonyl-CoA (R05597, EC 4.2.1.100). Catalysed by cyclohexa-1,5-dienecarbonyl-CoA hydratase: dch (ebA5296).
3. 6-Hydroxycyclohex-1-ene-1-carbonyl-CoA => 6-Oxocyclohex-1-ene-1-carbonyl-CoA. 6-Hydroxycyclohex-1-ene-1-carbonyl-CoA + NAD+ <=> 6-Oxocyclohex-1-ene-1-carbonyl-CoA + NADH + H+ (R05581, EC 1.1.1.368). Catalysed by 6-hydroxycyclohex-1-ene-1-carbonyl-CoA dehydrogenase: had (ebA5297).
4. 6-Oxocyclohex-1-ene-1-carbonyl-CoA => 3-Hydroxypimeloyl-CoA. 6-Oxocyclohex-1-ene-1-carbonyl-CoA + 2 H2O <=> 3-Hydroxypimeloyl-CoA (R05594, EC 3.7.1.21). Catalysed by 6-oxocyclohex-1-ene-carbonyl-CoA hydrolase: oah (ebA5298).

Further reactions
Cyclohexane-1-carboxylate => trans-4-Hydroxycyclohexanecarboxylate. Cyclohexane-1-carboxylate + 2 Reduced ferredoxin + Oxygen + 2 H+ <=> trans-4-Hydroxycyclohexanecarboxylate + 2 Oxidized ferredoxin + H2O (R13327, EC 1.14.15.40). Catalysed by ferredoxin, 2Fe-2S: fdx (ebB229).
3-Oxoadipyl-CoA => Succinyl-CoA + Acetyl-CoA. Succinyl-CoA + Acetyl-CoA <=> CoA + 3-Oxoadipyl-CoA (R00829, EC 2.3.1.16, 2.3.1.174). Catalysed by acetyl-CoA acyltransferase: ebA2314, ditO (p2A394); 3-oxoadipyl-CoA thiolase: ebA2768, paaJ (ebA5729).
4-Hydroxybenzoate => 4-Hydroxybenzoyl-CoA. ATP + 4-Hydroxybenzoate + CoA <=> AMP + Diphosphate + 4-Hydroxybenzoyl-CoA (R01300, EC 6.2.1.27). Catalysed by 3-hydroxybenzoate/4-hydroxybenzoate---CoA ligase: hbcL (ebA727).
4-Hydroxybenzoyl-CoA => 4-Hydroxybenzoate. 4-Hydroxybenzoyl-CoA + H2O <=> 4-Hydroxybenzoate + CoA (R01301, EC 3.1.2.23). Catalysed by 4-hydroxybenzoyl-CoA thioesterase: ebA2752.
4-Hydroxybenzoyl-CoA => Benzoyl-CoA. 4-Hydroxybenzoyl-CoA + Reduced ferredoxin <=> Benzoyl-CoA + Oxidized ferredoxin + H2O (R05316, EC 1.1.7.1). Catalysed by 4-hydroxybenzoyl-CoA reductase subunit gamma: hcrC (ebA3604); 4-hydroxybenzoyl-CoA reductase subunit alpha: hcrA (ebA3603); 4-hydroxybenzoyl-CoA reductase subunit beta: hcrB (ebA3602).
Benzoyl-CoA => 2,3-Epoxy-2,3-dihydrobenzoyl-CoA. Benzoyl-CoA + NADPH + H+ + Oxygen <=> 2,3-Epoxy-2,3-dihydrobenzoyl-CoA + NADP+ + H2O (R09555, EC 1.14.13.208). Catalysed by benzoyl-CoA 2,3-epoxidase subunit A: boxA (ebA2766); benzoyl-CoA 2,3-epoxidase subunit B: boxB (ebA2765).
2,3-Epoxy-2,3-dihydrobenzoyl-CoA => 3,4-Didehydroadipyl-CoA semialdehyde. 2,3-Epoxy-2,3-dihydrobenzoyl-CoA + 2 H2O <=> 3,4-Didehydroadipyl-CoA semialdehyde + Formate (R09556, EC 4.1.2.44). Catalysed by benzoyl-CoA-dihydrodiol lyase: boxC (ebA2763).
3,4-Didehydroadipyl-CoA semialdehyde => 3,4-Didehydroadipyl-CoA. 3,4-Didehydroadipyl-CoA semialdehyde + NADP+ + H2O <=> 3,4-Didehydroadipyl-CoA + NADPH + H+ (R09554, EC 1.2.1.77). Catalysed by 3,4-dehydroadipyl-CoA semialdehyde dehydrogenase: boxZ (ebA2759).
Pimeloyl-CoA => 6-Carboxyhex-2-enoyl-CoA. Pimeloyl-CoA + NAD+ <=> 6-Carboxyhex-2-enoyl-CoA + NADH + H+ (R05311, EC 1.3.1.62). Catalysed by pimeloyl-CoA dehydrogenase large subunit: ebA5668; pimeloyl-CoA dehydrogenase small subunit: pimD (ebA5669).
3-Hydroxypimeloyl-CoA => 3-Oxopimeloyl-CoA. 3-Hydroxypimeloyl-CoA + NAD+ <=> 3-Oxopimeloyl-CoA + NADH + H+ (R05305, EC 1.1.1.35). Catalysed by 3-hydroxyacyl-CoA dehydrogenase / enoyl-CoA hydratase / 3-hydroxybutyryl-CoA epimerase: fadB (c1A208); 3-hydroxyacyl-CoA dehydrogenase: ebA2315, ebA5620.
3-Oxopimeloyl-CoA => Glutaryl-CoA. 3-Oxopimeloyl-CoA + CoA <=> Glutaryl-CoA + Acetyl-CoA (R05586, EC 2.3.1.16). Catalysed by acetyl-CoA acyltransferase: ebA2314, ditO.
Glutaryl-CoA => Crotonoyl-CoA. Glutaryl-CoA + Electron-transferring flavoprotein <=> Crotonoyl-CoA + Reduced electron-transferring flavoprotein + CO2 (R02488, EC 1.3.8.6). Catalysed by glutaryl-CoA dehydrogenase: gcdH (ebA2993).
Crotonoyl-CoA => (S)-3-Hydroxybutanoyl-CoA. (S)-3-Hydroxybutanoyl-CoA <=> Crotonoyl-CoA + H2O (R03026, EC 4.2.1.17). Catalysed by enoyl-CoA hydratase: c2A174, ech (ebA1321), paaF (ebA5732); 3-hydroxyacyl-CoA dehydrogenase / enoyl-CoA hydratase / 3-hydroxybutyryl-CoA epimerase: fadB.
(S)-3-Hydroxybutanoyl-CoA => Acetoacetyl-CoA. (S)-3-Hydroxybutanoyl-CoA + NADP+ <=> Acetoacetyl-CoA + NADPH + H+ (R01976, EC 1.1.1.157). Catalysed by 3-hydroxybutyryl-CoA dehydrogenase: c2A173, paaH (ebA3543), hbdA (ebA4742), ditN (p2A392), had (p2A408).
Acetoacetyl-CoA => Acetyl-CoA. 2 Acetyl-CoA <=> CoA + Acetoacetyl-CoA (R00238, EC 2.3.1.16, 2.3.1.9). Catalysed by acetyl-CoA C-acetyltransferase: fadA (c1A212), ebA3639, ebA5202, ebA5319, ebA5673, tioL (p2A409); acetyl-CoA acyltransferase: ebA2314, ditO.
Benzoate => Benzoyl-CoA. ATP + Benzoate + CoA <=> AMP + Diphosphate + Benzoyl-CoA (R01422, EC 6.2.1.25). Catalysed by benzoate-CoA ligase: bclA (ebA2757), bclA (ebA5301).
3-Hydroxybenzoate => 2,5-Dihydroxybenzoate. 3-Hydroxybenzoate + Oxygen + NADH + H+ <=> 2,5-Dihydroxybenzoate + NAD+ + H2O (R02589, EC 1.14.13.24). Catalysed by 3-hydroxybenzoate 6-monooxygenase: s5h (ebA1378).

The pathway described above: Benzoate degradation - Aromatoleum aromaticum
KEGG pathway eba00362
Class: Metabolism > Xenobiotics biodegradation and metabolism

Modules complete in this genome
Benzoate degradation, cyclohexanecarboxylic acid =>pimeloyl-CoA (M00540)
Benzoyl-CoA degradation, benzoyl-CoA => 3-hydroxypimeloyl-CoA (M00541)
